Cytoskeleton organisation > actin and tubulin folding > post-CCT Tubulin folding pathway
Chenopodium quinoa, MapMan bin assignment (PLAZA 5.0)

Identifier: 20.3.3
Parent bin: Cytoskeleton organisation > actin and tubulin folding
Child terms with annotated genes: Cytoskeleton organisation > actin and tubulin folding > post-CCT Tubulin folding pathway > TFC tubulin folding cofactors (13); Cytoskeleton organisation > actin and tubulin folding > post-CCT Tubulin folding pathway > tubulin folding cofactor (ARL2) (2)

Cytoskeleton organisation > actin and tubulin folding > post-CCT Tubulin folding pathway > TFC tubulin folding cofactors (13):
AUR62010214, AUR62013210, AUR62013659, AUR62024898, AUR62029060, AUR62032907, AUR62044221, LOC110699566, LOC110700243, LOC110704487, LOC110712928, LOC110714593, LOC110727497

Cytoskeleton organisation > actin and tubulin folding > post-CCT Tubulin folding pathway > tubulin folding cofactor (ARL2) (2):
- LOC110685796 (ADP-ribosylation factor-like protein 2)
- LOC110682490 (ADP-ribosylation factor-like protein 2)
